Organism: Mus musculus (translated from human by orthology)

Regulation collected from pathway and interaction resources:
1. Ar (Androgen receptor) regulates transcription of [this gene product] [HTRIdb; PMID 20610535]

Target: Ube2q2
Identifier: Q8K2Z8
Protein name: Ubiquitin-conjugating enzyme E2 Q2